Organism: Ectothiorhodospira mobilis. Proteins placed by automatic annotation (unreviewed entries).

Sub-pathway: S-adenosyl-L-methionine from L-methionine
Step 1 of 1: methionine adenosyltransferase (EC 2.5.1.6). Genes: metK (SAMN05421721_102140, A0A1I4PQN3)
  L-methionine + ATP + H2O = S-adenosyl-L-methionine + phosphate + diphosphate [RHEA:21080]

Pathway: S-adenosyl-L-methionine biosynthesis (amino-acid biosynthesis) in Ectothiorhodospira mobilis.
